Creatine biosynthesis in Spheniscus mendiculus

Class: Amine and polyamine biosynthesis. Proteins placed by automatic annotation (unreviewed entries).

Sub-pathway: creatine from L-arginine and glycine
Step 1 of 2: glycine amidinotransferase (EC 2.1.4.1). Genes: GATM (FQV24_0009220, A0A8J4IHP3)
  L-arginine + glycine = guanidinoacetate + L-ornithine [RHEA:13201]
